Organism: Aquisphaera giovannonii. Proteins placed by automatic annotation (unreviewed entries).

Sub-pathway: AMP from ADP
Step 1 of 1: adenylate kinase (EC 2.7.4.3). Genes: adk_1 (OJF2_01830, A0A5B9VU09), adk_2 (OJF2_23790, A0A5B9VZW8), adk_3 (OJF2_69600, A0A5B9WDQ3)
  AMP + ATP = 2 ADP [RHEA:12973]

Sub-pathway: AMP from adenine
Step 1 of 1: adenine phosphoribosyltransferase (EC 2.4.2.7). Genes: apt (OJF2_39580, A0A5B9W461)
  AMP + diphosphate = 5-phospho-alpha-D-ribose 1-diphosphate + adenine [RHEA:16609]

Pathway: AMP biosynthesis via salvage pathway (purine metabolism) in Aquisphaera giovannonii.
